D-alanine biosynthesis in Schleiferilactobacillus shenzhenensis LY-73

Class: Amino-acid biosynthesis. Proteins placed by automatic annotation (unreviewed entries).

Sub-pathway: D-alanine from L-alanine
Step 1 of 1: alanine racemase (EC 5.1.1.1). Genes: L248_2715 (U4TKG4), L248_1793 (U4TQX1)
  L-alanine = D-alanine [RHEA:20249]
